Reactions with no subsystem in Aeromicrobium phoceense
Subsystem of 2754045.3 (emmamglass/ProbioticsAndWomensHealth), a genome-scale metabolic model of Aeromicrobium phoceense. It holds 117 reactions and 161 genes.
The model names genes by KEGG entries, such as vei:Veis_0353. These are probably homologs, not this organism's own genes.

reaction | equation | compartment | EC | gene rule | PMID
Monocarboxylic acid amide amidohydrolase | Monocarboxylic acid amide + H2O <=> Carboxylic acid + NH3 | cytosol | 3.5.1.4 | vei:Veis_0353 or aer:AERYTH_00925 or gta:BCM27_03525 or lagg:B0E33_10030 or cet:B8281_12680 | -
2-Acylglycerol Acylhydrolase | 2-Glyceride + H2O <=> Glycerol + Carboxylic acid + H+ | cytosol | 3.1.1.23 | limn:HKT17_09265 | -
cardiolipin synthase (periplasmic, n-C18:0) | 2 Phosphatidylglycerol dioctadecanoyl <=> cardiolipin tetraoctadecanoyl + Glycerol | cytosol | - | - | -
cardiolipin hydrolase (periplasm, n-C18:0) | cardiolipin tetraoctadecanoyl + H2O <=> 1,2-dioctadecanoyl-sn-glycerol 3-phosphate + Phosphatidylglycerol dioctadecanoyl | cytosol | - | - | -
stearoyl-1-acylglycerol-3-phosphate O-acyltransferase | H+ + strcoa + 1-octadecanoyl-sn-glycerol 3-phosphate <=> 1,2-dioctadecanoyl-sn-glycerol 3-phosphate + CoA | cytosol | 2.3.1.51 | - | -
Lipid composition | 0.005 Phosphatidylglycerophosphate ditetradecanoyl + 0.005 Phosphatidylglycerophosphate dihexadecanoyl + 0.005 Phosphatidylglycerol dioctadecanoyl + 0.005 Diglucosyl-1,2 dipalmitoylglycerol + 0.005 Diglucosyl-1,2 dimyristoylglycerol + 0.005 Monoglucosyl-1,2 dipalmitoylglycerol + 0.005 Monoglucosyl-1,2 dimyristoylglycerol => Lipid | cytosol | - | - | -
Biomass Reaction | 0.4 Protein biosynthesis + 0.15 RNA transcription + 0.05 DNA replication + 0.05 Lipid + 0.2 Cell Wall polymer + 0.2 Cofactor Pool + 20 H2O + 20 ATP => Biomass + 20 ADP + 20 Phosphate | cytosol | - | - | -
ATP:adenylylsulfate 3'-phosphotransferase | Adenylylselenate + ATP <=> 3'-Phosphoadenylylselenate + ADP + H+ | cytosol | 2.7.1.25 | gln:F1C58_14940 or dvn:HQ394_03370 or rpc:RPC_4017 or fpla:A4U99_03100 or nio:NITINOP_1277 or xau:Xaut_1400 or rpd:RPD_1153 or cdq:BOQ54_18705 | -
(S)-2-Acetolactate pyruvate-lyase (carboxylating) | 2-Hydroxyethyl-ThPP + Pyruvate <=> TPP + (2S)-2-hydroxy-2-methyl-3-oxobutanoate | cytosol | 2.2.1.6 | aez:C3E78_12640 or aeb:C6I20_09960 or aef:GEV26_12035 | -
(S)-2-Aceto-2-hydroxybutanoate pyruvate-lyase (carboxylating) | 2-Oxobutyrate + 2-Hydroxyethyl-ThPP <=> 2-Aceto-2-hydroxybutanoate + TPP | cytosol | 2.2.1.6 | aez:C3E78_12640 or aeb:C6I20_09960 or aef:GEV26_12035 | -
2-Acetolactate pyruvate-lyase (carboxylating) | Pyruvate + 2-Hydroxyethyl-ThPP <=> TPP + ALCTT | cytosol | 2.2.1.6 | aez:C3E78_12640 or aeb:C6I20_09960 or aef:GEV26_12035 | -
Dolichyl-phosphate-D-mannose:protein O-D-mannosyltransferase | Protein serine + Dolichyl phosphate D-mannose <=> Dolichyl phosphate + O-D-Mannosylprotein + H+ | cytosol | 2.4.1.109 | aeb:C6I20_12205 | -
NADH:(quinone-acceptor) oxidoreductase | Vitamin K + NADH + H+ <=> Reduced Vitamin K + NAD | cytosol | 1.6.5.2 | dat:HRM2_16600 or pact:CA264_10595 or barb:AOA66_0603 or phh:AFB00_24240 | -
Acetaldehyde oxime hydro-lyase | Aldoxime <=> R-CN + H2O | cytosol | 4.99.1.5 | noh:G5V57_16060 | -
Cyanoglycoside glucohydrolase | Cyanoglycoside + H2O <=> Cyanohydrin + D-Glucose | cytosol | 3.2.1.21 | arm:ART_1474 or cfi:Celf_2053 or now:GBF35_11770 or lxl:KDY119_00151 or frn:F1C15_12295 or aez:C3E78_11205 or noa:BKM31_32915 | -
B-Galactosidase | D-Glucose + Galactose => LACT + H2O | cytosol | 3.2.1.108, 3.2.1.23 | grw:FTO74_09830 | -
dTDPglucose 4-epimerase | dTDPglucose <=> dTDP-galactose | cytosol | 5.1.3.2 | ccro:CMC5_057060 or psim:KR76_00985 or aeb:C6I20_00770 or cwo:Cwoe_5134 or kfl:Kfla_2495 or cfi:Celf_3172 | -
Pyridoxal-Dependent Decarboxylase Family Protein | Sphingosine 1-phosphate + 2 H+ <=> Phosphoethanolamine + Hexadecanal | cytosol | 4.1.2.27 | aeb:C6I20_12830 | -
O3-Acetyl-L-serine acetate-lyase (adding hydrogen sulfide) | H2S2O3 + O-Acetyl-L-serine + trdrd <=> Acetate + Sulfite + H+ + L-Cysteine + trdox | cytosol | 2.5.1.47, 2.5.1.49 | aef:GEV26_15770 or aez:C3E78_17535 or mgy:MGMSRv2__0393 or pfla:Pflav_073950 | -
Citrate Oxaloacetate-Lyase (Forming Acetate From The Pro-S Carboxymethyl Group Of Citrate) | Citrate <=> Acetate + Oxaloacetate | cytosol | 4.1.3.6 | aer:AERYTH_05640 | -
Hydrogen Sulfide Nadp Oxidoreductase | 3 H2O + NADP + H2S <=> NADPH + 5 H+ + Sulfite | cytosol | - | rhb:NY08_338 | -
O-Succinylhomoserine (Thiol)-Lyase | L-Cysteine + O-Succinyl-L-homoserine => Cystathionine + Succinate + H+ | cytosol | 2.5.1.48 | aef:GEV26_05975 or aer:AERYTH_10145 | -
Protein biosynthesis | 0.5 L-Alanine + 0.25 L-Arginine + 0.5 L-Asparagine + 0.5 L-Aspartate + 0.05 L-Cysteine + 0.25 L-Glutamine + 0.5 L-Glutamate + 0.5 Glycine + 0.05 L-Histidine + 0.5 L-Isoleucine + 0.5 L-Leucine + 0.5 L-Lysine + 0.25 L-Methionine + 0.5 L-Phenylalanine + 0.25 L-Proline + 0.5 L-Serine + 0.5 L-Threonine + 0.05 L-Tryptophan + 0.25 L-Tyrosine + 0.5 L-Valine + H2O + 20 ATP => Protein biosynthesis + 20 ADP + 20 Phosphate | cytosol | - | - | -
UDP-N-acetyl-D-glucosamine:protein-O-beta-N-acetyl-D-glucosaminyl transferase | UDP-N-acetylglucosamine + [Protein]-L-serine <=> [Protein]-3-O-(N-acetyl-D-glucosaminyl)-L-serine + UDP | cytosol | 2.4.1.255 | ter:Tery_2167 | -
(FeFe)-hydrogenase | 2 Reducedferredoxin + 2 H+ <=> 2 Oxidizedferredoxin + H2 | cytosol | 1.12.7.2, 1.12.99.- | emi:Emin_1130 or thg:TCELL_1277 or bih:BIP78_0246 or nth:Nther_0884 | -
Hydrogen-sulfide:ferredoxin oxidoreductase | 7 H+ + Selenite + 6 Reducedferredoxin <=> 3 H2O + Selenide + 6 Oxidizedferredoxin | cytosol | 1.8.7.1 | aer:AERYTH_10055 | -
Zeta Carotene Hydrogen Donor Oxygen Oxidoreductase | Neurosporene + H2 => zeta-Carotene | cytosol | - | mik:FOE78_18290 or aau:AAur_0318 | -
rxn41598_c | 40 H2O + 40 ATP + N2 + 12 Reduced-ferredoxins <=> 40 ADP + 40 Phosphate + 2 NH3 + 26 H+ + 3 H2 + 12 Oxidized-ferredoxins | cytosol | 1.18.6.2 | - | -
2-Propyn-1-al:NAD+ oxidoreductase | 2-Propyn-1-al + H2O + NAD <=> Propynoate + NADH + 2 H+ | cytosol | 1.2.1.3 | aeb:C6I20_02215 or aef:GEV26_05755 or nml:Namu_1348 | -
Dihydrolipoamide Dehydrogenase | Dihydrolipoamide + NAD <=> Lipoamide + NADH + H+ | cytosol | 1.8.1.4 | dru:Desru_3401 or aqd:D1816_25410 or ttl:TtJL18_0169 or aef:GEV26_06620 | -
PYRUVATEDECARB-RXN | Pyruvate + H+ + Lipoamide => CO2 + S-Acetyldihydrolipoamide | cytosol | 1.2.4.1 | aer:AERYTH_00530 or aef:GEV26_17005 or aer:AERYTH_11165 | -
3-Methyl-2-Oxobutanoate:Lipoamide Oxidoreductase(Decarboxylating And Acceptor-2-Methylpropanoylating) | H+ + 3-Methyl-2-oxobutanoate + Lipoamide => S-(2-Methylpropionyl)-dihydrolipoamide + CO2 | cytosol | 1.2.4.4 | rav:AAT18_22380 | -
2-oxoisovalerate dehydrogenase, putative / 3-methyl-2-oxobutanoate dehydrogenase, putative / branched-chain alpha-keto acid dehydrogenase E1 alpha subunit, putative | 2-Oxo-3-methylvalerate + H+ + Lipoamide <=> S-(2-Methylbutanoyl)-dihydrolipoamide + CO2 | cytosol | 1.2.4.4 | rav:AAT18_22380 | -
3'(2'),5'-BISPHOSPHATE-NUCLEOTIDASE-RXN | Adenosine 3-5-bisphosphate + H2O => Phosphate + AMP | cytosol | 3.1.3.7 | dal:Dalk_2742 or kst:KSMBR1_2007 or aef:GEV26_03700 | -
(5-L-Glutamyl)-Peptide:Se-Methylselenocysteine 5-Glutamyltransferase | Se-Methylselenocysteine + (5-L-Glutamyl)-peptide <=> 5-L-Glutamyl-Se-methylselenocysteine + Peptide | cytosol | 2.3.2.2 | roo:G5S37_31785 or aez:C3E78_14430 or aef:GEV26_13210 | -
gamma-glutamyltranspeptidase family protein | Leukotriene C4 + H2O <=> LTD4 + 2-Aminoglutaric acid | cytosol | 2.3.2.2 | roo:G5S37_31785 or aez:C3E78_14430 or aef:GEV26_13210 | -
Gamma Glutamyl Beta Aminopropiononitrile Amidohydrolase | 2-Aminoglutaric acid + H+ + L-3-Cyanoalanine => gamma-Glutamyl-3-aminopropiononitrile + H2O + CO2 | cytosol | - | roo:G5S37_31785 or aez:C3E78_14430 or aef:GEV26_13210 | -
Acylphosphatase | H2O + 1,3-Bisphospho-D-glycerate => Phosphate + H+ + 3-Phosphoglycerate | cytosol | 3.6.1.7 | mprt:ET475_11340 | -
Udp Glucose Nad 6 Oxidoreductase | H2O + NAD + UDP-glucose => UDPglucuronate + NADH + 4 H+ | cytosol | - | phh:AFB00_03955 | -
Alpha-D-Glucuronate:N-Acetyl-Beta-D-Galactosaminyl-(1->4)-Beta-D-Glucuronosyl-Proteoglycan 3-Beta-Glucuronosyltransferase | N-Acetyl-beta-D-galactosaminyl-(1->4)-beta-D- glucuronosylproteoglycan + UDPglucuronate <=> beta-D-Glucuronosyl-(1->3)-N-acetyl-beta-D-galactosaminyl-(1->4)- beta-D-glucuronosylproteoglycan + UDP | cytosol | 2.4.1.226 | fbl:Fbal_0446 | -
rxn02425 | H2O + L-methylmalonyl-CoA => CoA + H+ + Methylmalonate | cytosol | - | mgg:MPLG2_0111 | -
Methanol Hydrogen Peroxide Oxidoreductase | H2O2 + Methanol => Formaldehyde + 2 H2O | cytosol | 1.11.1.21, 1.11.1.6, 1.11.1.7 | nml:Namu_3813 or rsa:RSal33209_0845 or acta:C1701_20785 or ndp:E2C04_10720 | -
Atp:L-Selenomethione S-Adenosyltransferase | H2O + ATP + Selenomethionine <=> Se-Adenosylselenomethionine + Phosphate + PPi + H+ | cytosol | 2.5.1.6 | aez:C3E78_10175 | -
R04592 | (25S)-3alpha,7alpha,12alpha-Trihydroxy-5beta-cholestan-26-oyl-CoA + FAD <=> 3alpha,7alpha,12alpha-Trihydroxy-5beta-cholest-24-enoyl-CoA + FADH2 | cytosol | 1.3.99.- | mlb:MLBr02563 or mjl:Mjls_4688 | -
rxn03129 | 3alpha,7alpha-Dihydroxy-5beta-cholestanoyl-CoA + FAD <=> 3alpha,7alpha-Dihydroxy-5beta-cholest-24-enoyl-CoA + FADH2 | cytosol | 1.3.99.- | mlb:MLBr02563 or mjl:Mjls_4688 | -
methylamine:oxygen oxidoreductase (deaminating) (copper-containing) | Methanamine + H2O + O2 => NH3 + H2O2 + Formaldehyde | cytosol | 1.4.3.21 | muz:H4N58_05375 | -
Glucose 6-Phosphate Dehydrogenase (G6P-A) | NADP + 6-O-phosphonato-alpha-D-glucopyranose <=> NADPH + H+ + 6-phospho-D-glucono-1-5-lactone | cytosol | 1.1.1.49 | aef:GEV26_07915 | -
Pled | 2 GTP <=> cdiGMP + 2 PPi + 2 H+ | cytosol | 2.7.7.65 | des:DSOUD_1479 or mpo:Mpop_0907 or fra:Francci3_2523 or acp:A2cp1_3625 or sulf:CAP31_05005 or nam:NAMH_1049 or pcay:FRD00_14370 or mbu:Mbur_1899 or din:Selin_2550 or mbd:MEBOL_006620 | -
R05617_c | 14 Farnesylfarnesylgeraniol + 37 1-4-Dihydroxy-2-naphthoate <=> 27 CO2 + 14 PPi + 135 H+ + 47 2dmmq7 | cytosol | - | kfl:Kfla_6313 | -
Os03g0599800 protein | UDP-L-arabinofuranose <=> UDP-L-arabinose | cytosol | 5.4.99.30 | aez:C3E78_05760 | -
CTP:tRNA cytidylyltransferase | tRNA with a 3' cytidine + CTP <=> tRNA with a 3' CC + PPi + H+ | cytosol | 2.7.7.72 | fps:FP1644 or jpo:G7058_11125 or dml:Dmul_23720 | -
ATP:tRNA adenylyltransferase | tRNA with a 3' CC + ATP <=> tRNA with a 3' CCA end + PPi + H+ | cytosol | 2.7.7.72 | fps:FP1644 or jpo:G7058_11125 or dml:Dmul_23720 | -
ATP:N-acetyl-D-glucosamine 1-phosphotransferase | ATP + N-Acetyl-beta-D-glucosamine <=> 2-acetamido-2-deoxy-1-O-phosphonato-alpha-D-glucopyranose + ADP + H+ | cytosol | 2.7.1.162 | pacd:EGX94_02510 or mbas:ALGA_0544 | -
Plastoquinol:oxidized-plastocyanin oxidoreductase | Plastoquinol-9 + 2 Oxidized plastocyanin <=> Plastoquinone A + 2 Reduced plastocyanin + 2 H+ | cytosol | 1.10.9.1 | gsk:KN400_1672 | -
Plastoquinol:oxidized-plastocyanin oxidoreductase | Plastoquinol-1 + 2 Oxidized plastocyanin <=> Plastoquinone-1 + 2 H+ + 2 Reduced plastocyanin | cytosol | 1.10.9.1 | gsk:KN400_1672 | -
2-dehydro-L-idonate:NADP+ 5-oxidoreductase | 2-Dehydro-D-galactonate + NADP <=> 2,5-diketo-D-gluconate + NADPH + H+ | cytosol | 1.1.1.274 | aeb:C6I20_05040 or nca:Noca_2688 | -
N-Acetylmuramoyl-Ala amidohydrolase | N-Acetylmuramoyl-Ala + H2O <=> N-Acetyl-D-muramoate + L-Alanine | cytosol | 3.5.1.28 | roc:HF520_02550 or micg:GJV80_20440 or sri:SELR_04350 | -
Alpha-Amylase, Amy3, Putative / 1,4-Alpha-D-Glucan Glucanohydrolase, Putative | Starch <=> Dextrin | cytosol | 3.2.1.1 | bsd:BLASA_4995 | -
rxn03282 | 5beta-Cholestane-3alpha,7alpha,26-triol + NAD <=> NADH + H+ + 3alpha,7alpha-Dihydroxy-5beta-cholestan-26-al | cytosol | 1.1.1.1 | hpel:HZS54_15060 or bxe:Bxe_B2518 or paus:NCTC13651_01146 or rpa:RPA2018 or efd:EFD32_0104 or ica:Intca_0899 or msm:MSMEG_0127 or btk:BT9727_0165 or efa:EF0111 | -
3alpha,7alpha-Dihydroxy-5beta-cholestan-26-al:NAD+ oxidoreductase | 3alpha,7alpha-Dihydroxy-5beta-cholestan-26-al + H2O + NAD <=> 3alpha,7alpha-Dihydroxy-5beta-cholestanate + NADH + 2 H+ | cytosol | 1.2.1.3 | aeb:C6I20_02215 or aef:GEV26_05755 or nml:Namu_1348 | -
Histidinol dehydrogenase | H2O + 2 NAD + L-Histidinol <=> 2 NADH + 3 H+ + L-Histidine | cytosol | 1.1.1.23 | aez:C3E78_07255 | -
L-Phenylalanine,Tetrahydrobiopterin:Oxygen Oxidoreductase(4-Hydroxylating) | O2 + L-Phenylalanine + Tetrahydrobiopterin => L-Tyrosine + 4a-Hydroxytetrahydrobiopterin | cytosol | 1.14.16.1 | aer:AERYTH_01875 | -
4a-hydroxytetrahydrobiopterin hydro-lyase | 4a-Hydroxytetrahydrobiopterin <=> Dihydrobiopterin + H2O | cytosol | 4.2.1.96 | lmoi:VV02_00485 or cej:GC089_13430 or ams:AMIS_52610 or orz:FNH13_16675 or ica:Intca_3388 | -
4-(phosphonooxy)threonine:NAD oxidoreductase | NAD + 4-(Phosphonooxy)-threonine => NADH + CO2 + 3-Amino-2-oxopropyl phosphate | cytosol | 1.1.1.262 | rhj:HZY79_12550 | -
R05659 | 2-Inosose => D-2,3-Diketo 4-deoxy-epi-inositol + H2O | cytosol | - | shv:AAT16_11390 or gbs:GbCGDNIH4_7137 | -
L-valine:NADP+ oxidoreductase (deaminating) | L-Valine + H2O + NADP <=> NADPH + NH3 + H+ + 3-Methyl-2-oxobutanoate | cytosol | 1.4.1.8 | aer:AERYTH_02625 | -
UDP-glucose:ditrans,octacis-undecaprenyl-phosphate glucose phosphotransferase | (2Z,6Z,10Z,14Z,18Z,22Z,26Z,30Z,34E,38E)-3,7,11,15,19,23,27,31,35,39,43-undecamethyltetratetraconta-2,6,10,14,18,22,26,30,34,38,42-undecaen-1-yl phosphate + UDP-glucose <=> alpha-D-Glucopyranosyl-diphospho-ditrans,octacis-undecaprenol + UMP | cytosol | 2.7.8.31 | psd:DSC_07625 or hni:W911_04430 | -
ferreirin:NADP+ oxidoreductase | Dehydroferreirin + NADPH + 2 H+ <=> Ferreirin + NADP | cytosol | 1.3.1.45 | orn:DV701_13755 | -
All-Trans-8'-Apo-Beta-Carotenal:Oxygen 15,15'-Oxidoreductase (Bond-Cleaving) | 8'-Apo-beta-caroten-8'-al + O2 => (2E,4E,6E)-2,6-Dimethylocta-2,4,6-trienedial + Retinal | cytosol | 1.13.11.75, 1.14.99.41 | age:AA314_06013 | -
Protein N6 Octanoyl Lysine Sulfur Sulfurtransferase | 2 S + Protein N6-(octanoyl)lysine + S-Adenosyl-L-methionine <=> L-Methionine + H+ + 5'-Deoxyadenosine + Protein N6-(lipoyl)lysine | cytosol | - | aeb:C6I20_05365 | -
Se-Adenosylselenohomocysteine hydrolase | Se-Adenosylselenohomocysteine + H2O <=> Selenohomocysteine + Adenosine | cytosol | 3.3.1.1 | aez:C3E78_12820 | -
L-Serine hydro-lyase (adding homocysteine) | L-Serine + Selenohomocysteine <=> H2O + Selenocystathionine | cytosol | 4.2.1.22 | aez:C3E78_10715 | -
Geranylgeranyl Reductase | NADPH + 5 H+ + Geranylgeranyl diphosphate <=> NADP + Phytyl diphosphate | cytosol | - | rpod:E0E05_11930 | -
Udp-N-Acetyl-D-Galactosamine:D-Glucuronyl-N-Acetyl-1,3-Beta-D-Galactosaminylproteoglycan Beta-1,4-N-Acetylgalactosaminyltransferase | D-Glucuronyl-N-acetyl-1,3-beta-D-galactosaminylproteoglycan + UDP-N-acetyl-D-galactosamine <=> N-Acetyl-beta-D-galactosaminyl-1,4-beta-D-glucuronyl-N-acetyl-1,3- beta-D-galactosaminylproteoglycan + UDP | cytosol | 2.4.1.175 | fbl:Fbal_0446 | -
Aconitate Hydratase, Glyoxysome | Citrate <=> Isocitrate | cytosol | 4.2.1.3 | aef:GEV26_07465 | -
Purine-Nucleoside:Phosphate Ribosyltransferase | Purine + Ribose 1-phosphate => Nebularine + Phosphate | cytosol | 2.4.2.1 | aeb:C6I20_02240 | -
GDP-mannose:GlcA-beta-(1->2)-D-Man-alpha-(1->3)-D-Glc-beta-(1->4)-D-Glc-alpha-1-diphospho-ditrans,octacis-undecaprenol 4-beta-mannosyltransferase | D-GlcA-beta-(1->2)-D-Man-alpha-(1->3)-D-Glc-beta-(1->4)-D-Glc-alpha-1-diphospho-ditrans,octacis-undecaprenol + GDP-mannose <=> D-Man-beta-(1,4)- GlcA-beta-(1,2)-D-Man-alpha-(1,3)-D-Glc-beta-(1,4)-Glc-alpha-1-diphosphoundecaprenol + GDP | cytosol | 2.4.1.251 | aez:C3E78_02035 | -
Acyl-CoA:methylmalonyl-CoA C-acyltransferase (decarboxylating, oxoacyl- and enoyl-reducing) | NADPH + 4 H+ + L-methylmalonyl-CoA + Acyl-CoA <=> Multi-methyl-branched acyl-CoA + H2O + NADP + CoA + CO2 | cytosol | 2.3.1.111 | fal:FRAAL1289 | -
Nicotinate Nucleotide Pyrophosphate Phosphoribosyltransferase Carboxylating | H+ + 5 PRPP + 3 Quinolinate => 13 CO + 6 PPi + 3 Nicotinate ribonucleotide | cytosol | - | lmoi:VV02_19730 | -
Diphthine:ammonia ligase (ADP-forming) | Diphthine + ATP + NH3 <=> Diphthamide + ADP + Phosphate + H+ | cytosol | 6.3.1.14, 6.3.2.22 | nbe:Back2_01780 | -
tRNA-guanine:queuine tRNA-ribosyltransferase | Base Q + tRNA guanine <=> tRNA queuine + Guanine | cytosol | 2.4.2.29 | aef:GEV26_10650 | -
glutathione-disulfide reductase | NADH + H+ + Oxidized glutathione <=> NAD + 2 GSH | cytosol | 1.8.1.7 | mzh:Mzhil_1631 | -
Fructokinase | ATP + D-Fructose <=> ADP + H+ + D-fructose-6-phosphate | cytosol | 2.7.1.1, 2.7.1.4 | muz:H4N58_04595 | -
[enzyme]-S-sulfanylcysteine:tRNA-uridine sulfurtransferase(ATP-hydrolysing) | tRNA uridine + C15812 + ATP <=> tRNA containing s2U + C15811 + PPi + AMP | cytosol | 2.8.1.4 | aef:GEV26_12145 | -
Sodium Pump | H2O [extracellular] + 3 Na+ [extracellular] + ATP [cytosol] + 2 K+ [extracellular] <=> 2 K+ [cytosol] + 3 Na+ [cytosol] + ADP [cytosol] + Phosphate [cytosol] + H+ [cytosol] | several | 3.6.3.9, 7.2.2.l | - | -
CDP-Diacylglycerol pyrophostatase (n-C16:0) | CDP-1,2-dihexadecanoylglycerol + H2O <=> 1,2-dihexadecanoyl-sn-glycerol 3-phosphate + CMP + H+ | cytosol | 3.6.1.26 | - | -
diacylglycerol kinase (n-C16:0) | 1,2-Diacyl-sn-glycerol dihexadecanoyl + ATP <=> ADP + 1,2-dihexadecanoyl-sn-glycerol 3-phosphate | cytosol | 2.7.1.107 | - | -
Phospholipase A1 (phosphatidate, n-C16:0) (periplasm) | H2O + 1,2-dihexadecanoyl-sn-glycerol 3-phosphate <=> H+ + Palmitate + 2-hexadecanoyl-sn-glycerol 3-phosphate | cytosol | 3.1.1.32 | - | -
Lysophospholipase L2 (2-acylglycerophosphotidate, n-C16:0) | 2-hexadecanoyl-sn-glycerol 3-phosphate + H2O <=> 2 H+ + Glycerol-3-phosphate + Palmitate | cytosol | 3.1.1.5 | - | -
glycerol-3-phosphate acyltransferase (C14:0) | Glycerol-3-phosphate + Myristoyl-ACP <=> ACP + 1-tetradecanoyl-sn-glycerol 3-phosphate | cytosol | 2.3.1.15 | - | -
1-tetradecanoyl-sn-glycerol 3-phosphate O-acyltransferase (n-C14:0) | 1-tetradecanoyl-sn-glycerol 3-phosphate + H+ + Myristoyl-ACP <=> 1,2-ditetradecanoyl-sn-glycerol 3-phosphate + ACP | cytosol | 2.3.1.51 | - | -
CDP-Diacylglycerol pyrophostatase (n-C14:0) | CDP-1,2-ditetradecanoylglycerol + H2O <=> CMP + H+ + 1,2-ditetradecanoyl-sn-glycerol 3-phosphate | cytosol | 3.6.1.26 | - | -
diacylglycerol kinase (n-C14:0) | ATP + 1,2-Diacyl-sn-glycerol ditetradecanoyl <=> ADP + 1,2-ditetradecanoyl-sn-glycerol 3-phosphate | cytosol | 2.7.1.107 | - | -
Phosphatidylglycerol synthase (n-C14:0) | Glycerol-3-phosphate + CDP-1,2-ditetradecanoylglycerol <=> Phosphatidylglycerophosphate ditetradecanoyl + CMP | cytosol | 2.7.8.5 | - | -
Phosphatidylglycerol synthase (n-C16:0) | Glycerol-3-phosphate + CDP-1,2-dihexadecanoylglycerol <=> Phosphatidylglycerophosphate dihexadecanoyl + CMP | cytosol | 2.7.8.5 | - | -
Teichoic acid biosynthesis | N-Acetyl-beta-D-mannosaminyl-1,4-N-acetyl-D- glucosaminyldiphosphoundecaprenol + CDPglycerol => Teichoic acid + CMP | cytosol | - | - | -
Gram positive cell wall biosynthesis | 0.05 Teichoic acid + 1.5 generic peptidoglycan (mass) => Cell Wall polymer | cytosol | - | - | -
Palmitoyl-CoA desaturase (n-C16:0CoA -> n-C16:1CoA) | NADPH + O2 + 2 H+ + Palmitoyl-CoA <=> Hexadecenoyl-CoA + 2 H2O + NADP | cytosol | - | - | -
Fatty acid oxidation (double bond on even num. carbon), peroxisomal | 7 H2O + 7 NAD + NADPH + 7 O2 + 7 CoA + Hexadecenoyl-CoA <=> 7 NADH + NADP + 8 Acetyl-CoA + 7 H2O2 + 7 H+ | cytosol | - | - | -
Acetyl-Coa Carboxylase (Biotin-Dependent) | Acetyl-CoA + Carboxybiotin-carboxyl-carrier protein <=> Malonyl-CoA + Holo-[carboxylase] | cytosol | 6.4.1.2 | lfr:LC40_0226 | -
biotin carboxylase | Holo-[carboxylase] + ATP + H2CO3 <=> Carboxybiotin-carboxyl-carrier protein + ADP + Phosphate + H+ | cytosol | 6.3.4.14 | aeb:C6I20_02270 or aer:AERYTH_16295 or mich:FJK98_00255 | -
acetyl-CoA:phosphinothricin N-acetyltransferase | L-2-Amino-4-(hydroxymethylphosphinyl)butanoate + Acetyl-CoA <=> N-Acetylphinothricin + CoA + H+ | cytosol | 2.3.1.183 | strf:ASR50_19280 or svc:STVA_27230 | -
Fatty acid oxidation (double bond on even num. carbon), peroxisomal | Octadecenoyl-CoA + 8 H2O + 8 NAD + NADPH + 8 O2 + 8 CoA <=> 8 NADH + NADP + 9 Acetyl-CoA + 8 H2O2 + 8 H+ | cytosol | - | - | -
Cofactor Pool | 0.005 Ca2+ + 0.005 BIOT + 0.005 PAN + 0.005 Pyridoxol + 0.005 Folate + 0.005 Nicotinamide + 0.005 ABEE + 0.005 Riboflavin + 0.005 Thiamin + 0.005 Co2+ + 0.005 Mn2+ + 0.005 Mg + 0.005 Na+ + 0.005 Fe2+ + 0.005 K+ + 0.005 Cl- + 0.005 Acetyl-CoA + 0.0005 CoA + 0.0005 FAD + 0.005 NAD + 0.005 NADH + 0.005 NADP + 0.005 NADPH + 0.005 ATP + 0.005 ADP + 0.5 Phosphate + 0.005 PPi + 0.005 GTP + 0.005 GDP => Cofactor Pool | cytosol | - | - | -
DNA replication | dATP + 0.5 dCTP + TTP + 0.5 dGTP + 4 ATP + H2O => DNA replication + 4 ADP + 4 Phosphate + PPi | cytosol | - | - | -
Peptidoglycan synthesis | Undecaprenyl-diphospho-N-acetylmuramoyl-(N-acetylglucosamine)-L-alanyl-gamma-D-glutamyl-L-lysyl-D-alanyl-D-alanine + Undecaprenyl-diphospho-N-acetylmuramoyl--N-acetylglucosamine-L-ala-D-glu-meso-2-6-diaminopimeloyl-D-ala-D-ala + 4 ATP + H2O => generic peptidoglycan (mass) + Bactoprenyl diphosphate + 0.5 D-Alanine + 4 ADP + 4 Phosphate | cytosol | - | - | -
RNA transcription | 0.5 CTP + 0.5 UTP + 2 ATP + 0.5 GTP + H2O => RNA transcription + 2 ADP + 2 Phosphate + PPi | cytosol | - | - | -
stearoyl-CoA desaturase (n-C18:0CoA -> n-C18:1CoA) | NADPH + O2 + 2 H+ + strcoa <=> 2 H2O + NADP + Octadecenoyl-CoA | cytosol | - | - | -
myristoyl-UDP-glucosyltransferase (monoglucosyl) | 1,2-Diacyl-sn-glycerol ditetradecanoyl + UDP-glucose <=> UDP + Monoglucosyl-1,2 dimyristoylglycerol | cytosol | - | - | -
myristoyl-UDP-glucosyltransferase (diglucosyl) | Monoglucosyl-1,2 dimyristoylglycerol + UDP-glucose <=> Diglucosyl-1,2 dimyristoylglycerol + UDP | cytosol | - | - | -
alcohol dehydrogenase [NAD(P)+] | NAD + H+ + Fenchyl alcohol <=> NADH + (R)-(+)-Citronellal | cytosol | 1.1.1.71 | - | -
Aldehyde Dehydrogenase [Nad(P)+] | (R)-(+)-Citronellal + H2O + NAD <=> Decanoate + NADH | cytosol | 1.2.1.5 | - | -
NCAIR synthetase and NCAIR mutase | ATP + H2CO3 + AIR => ADP + Phosphate + H+ + 5'-Phosphoribosyl-4-carboxy-5-aminoimidazole | cytosol | - | - | -
palmitoyl-UDP-glucosyltransferase (monoglucosyl) | UDP-glucose + 1,2-Diacyl-sn-glycerol dihexadecanoyl <=> UDP + Monoglucosyl-1,2 dipalmitoylglycerol | cytosol | - | - | -
palmitoyl-UDP-glucosyltransferase (diglucosyl) | Monoglucosyl-1,2 dipalmitoylglycerol + UDP-glucose <=> Diglucosyl-1,2 dipalmitoylglycerol + UDP | cytosol | - | - | -
Cytochrome C Oxidase | 4 Cytochrome c2+ + O2 + 4 H+ <=> 4 Cytochrome c3+ + 2 H2O | cytosol | 1.7.2.1, 1.9.3.1 | aeb:C6I20_05495 or aef:GEV26_06695 or cqf:GBG65_17490 or sdn:Sden_3517 or aeb:C6I20_05460 | -
Nitrite:(acceptor) oxidoreductase | Nitrite + H2O + 2 Cytochrome c3+ <=> Nitrate + 3 H+ + 2 Cytochrome c2+ | cytosol | 1.7.99.4 | mph:MLP_46640 or aez:C3E78_13395 or mtu:Rv1736c or aez:C3E78_13405 | -

Genes: vei:Veis_0353, aer:AERYTH_00925, gta:BCM27_03525, lagg:B0E33_10030, cet:B8281_12680, gln:F1C58_14940, dvn:HQ394_03370, rpc:RPC_4017, fpla:A4U99_03100, nio:NITINOP_1277, xau:Xaut_1400, rpd:RPD_1153, cdq:BOQ54_18705, aez:C3E78_12640, aeb:C6I20_09960, aef:GEV26_12035, aeb:C6I20_12205, dat:HRM2_16600, pact:CA264_10595, barb:AOA66_0603, phh:AFB00_24240, limn:HKT17_09265, noh:G5V57_16060, arm:ART_1474, cfi:Celf_2053, now:GBF35_11770, lxl:KDY119_00151, frn:F1C15_12295, aez:C3E78_11205, noa:BKM31_32915, ccro:CMC5_057060, psim:KR76_00985, aeb:C6I20_00770, cwo:Cwoe_5134, kfl:Kfla_2495, cfi:Celf_3172, aeb:C6I20_12830, aef:GEV26_15770, aez:C3E78_17535, mgy:MGMSRv2__0393, pfla:Pflav_073950, ter:Tery_2167, aeb:C6I20_02270, aer:AERYTH_16295, mich:FJK98_00255, emi:Emin_1130, thg:TCELL_1277, bih:BIP78_0246, nth:Nther_0884, aeb:C6I20_02215, aef:GEV26_05755, nml:Namu_1348, dru:Desru_3401, aqd:D1816_25410, ttl:TtJL18_0169, aef:GEV26_06620, lmoi:VV02_00485, cej:GC089_13430, ams:AMIS_52610, orz:FNH13_16675, ica:Intca_3388, dal:Dalk_2742, kst:KSMBR1_2007, aef:GEV26_03700, roo:G5S37_31785, aez:C3E78_14430, aef:GEV26_13210, mprt:ET475_11340, phh:AFB00_03955, mgg:MPLG2_0111, nml:Namu_3813, rsa:RSal33209_0845, acta:C1701_20785, ndp:E2C04_10720, aeb:C6I20_05495, aef:GEV26_06695, cqf:GBG65_17490, sdn:Sden_3517, aeb:C6I20_05460, aez:C3E78_10175, mlb:MLBr02563, mjl:Mjls_4688, muz:H4N58_05375, aef:GEV26_07915, aef:GEV26_05975, aer:AERYTH_10145, des:DSOUD_1479, mpo:Mpop_0907, fra:Francci3_2523, acp:A2cp1_3625, sulf:CAP31_05005, nam:NAMH_1049, pcay:FRD00_14370, mbu:Mbur_1899, din:Selin_2550, mbd:MEBOL_006620, mph:MLP_46640, aez:C3E78_13395, mtu:Rv1736c, aez:C3E78_13405, kfl:Kfla_6313, aez:C3E78_05760, fps:FP1644, jpo:G7058_11125, dml:Dmul_23720, pacd:EGX94_02510, mbas:ALGA_0544, gsk:KN400_1672, aeb:C6I20_05040, nca:Noca_2688, roc:HF520_02550, micg:GJV80_20440, sri:SELR_04350, bsd:BLASA_4995, aer:AERYTH_05640, hpel:HZS54_15060, bxe:Bxe_B2518, paus:NCTC13651_01146, rpa:RPA2018, efd:EFD32_0104, ica:Intca_0899, msm:MSMEG_0127, btk:BT9727_0165, efa:EF0111, aez:C3E78_07255, aer:AERYTH_01875, aer:AERYTH_00530, aef:GEV26_17005, aer:AERYTH_11165, rhj:HZY79_12550, shv:AAT16_11390, gbs:GbCGDNIH4_7137, aer:AERYTH_02625, psd:DSC_07625, hni:W911_04430, orn:DV701_13755, age:AA314_06013, aez:C3E78_10715, rhb:NY08_338, mik:FOE78_18290, aau:AAur_0318, lfr:LC40_0226, aeb:C6I20_05365, aez:C3E78_12820, strf:ASR50_19280, svc:STVA_27230, rpod:E0E05_11930, fbl:Fbal_0446, aef:GEV26_07465, aeb:C6I20_02240, aer:AERYTH_10055, aez:C3E78_02035, fal:FRAAL1289, lmoi:VV02_19730, rav:AAT18_22380, nbe:Back2_01780, aef:GEV26_10650, mzh:Mzhil_1631, muz:H4N58_04595, grw:FTO74_09830, aef:GEV26_12145